Thiamine metabolism in Aeromonas bestiarum
Subsystem of Aeromonas_bestiarum_S12_bc12_testmultiplegenomes (TheMEMOLab/SalmonMicrobialGenomeAtlas_SMGA), a genome-scale metabolic model of Aeromonas bestiarum. It holds 8 reactions and 5 genes.
The model file names no subsystems; reactions are grouped by the subsystem or pathway that their identifiers have in BiGG, VMH, KEGG or MetaCyc, so a group may be only a fragment of its pathway.

1. ATP thiamine phosphotransferase (R_rxn01538), EC 2.7.1.89
   ATP + Thiamin => H+ + ADP + Thiamin monophosphate  (cytosol)
   Genes: Aeromonas_bestiarum_S12_bc12__testmultiplegenomes.RAST.CDS.1734

2. ATP thiamin phosphate phosphotransferase (R_rxn00438), EC 2.7.4.16
   ATP + H+ + Thiamin monophosphate => ADP + Thiamine diphosphate  (cytosol)
   Genes: Aeromonas_bestiarum_S12_bc12__testmultiplegenomes.RAST.CDS.940

3. ATP 4 amino 5 hydroxymethyl 2 methylpyrimidine 5 phosphotransferase (R_rxn02484), EC 2.7.1.49
   ATP + 4-Amino-5-hydroxymethyl-2-methylpyrimidine => H+ + ADP + 4-Amino-2-methyl-5-phosphomethylpyrimidine  (cytosol)
   Genes: Aeromonas_bestiarum_S12_bc12__testmultiplegenomes.RAST.CDS.4062

4. ATP 4 amino 2 methyl 5 phosphomethylpyrimidine phosphotransferase (R_rxn03108), EC 2.7.4.7
   ATP + H+ + 4-Amino-2-methyl-5-phosphomethylpyrimidine => ADP + 2-Methyl-4-amino-5-hydroxymethylpyrimidine diphosphate  (cytosol)
   Genes: Aeromonas_bestiarum_S12_bc12__testmultiplegenomes.RAST.CDS.4062

5. 2 methyl 4 amino 5 hydroxymethylpyrimidine diphosphate 4 methyl 5 2 phosphoethyl thiazole 2 methyl 4 aminopyridine 5 methenyltransferase (R_rxn02305), EC 2.5.1.3
   4-Methyl-5-(2-phosphoethyl)-thiazole + 2-Methyl-4-amino-5-hydroxymethylpyrimidine diphosphate => Diphosphate + Thiamin monophosphate  (cytosol)
   Genes: Aeromonas_bestiarum_S12_bc12__testmultiplegenomes.RAST.CDS.4062

6. thiamine phosphate diphosphorylase (R_rxn23042), EC 2.5.1.3
   2 H+ + 2-Methyl-4-amino-5-hydroxymethylpyrimidine diphosphate + 2-(2-Carboxy-4-methylthiazol-5-yl)ethyl phosphate => Diphosphate + CO2 + Thiamin monophosphate  (cytosol)
   Genes: Aeromonas_bestiarum_S12_bc12__testmultiplegenomes.RAST.CDS.4062

7. thiC gene name (R_rxn20643), EC 4.1.99.17
   S-Adenosyl-L-methionine + 5-amino-1-(5-phospho-D-ribosyl)imidazole <=> H+ + L-Methionine + Formate + 4-Amino-2-methyl-5-phosphomethylpyrimidine + 5'-Deoxyadenosine + Carbon monoxide  (cytosol)
   Genes: Aeromonas_bestiarum_S12_bc12__testmultiplegenomes.RAST.CDS.4063

8. 1 Deoxy D xylulose 5 phosphate pyruvate lyase carboxylating (R_rxn03909), EC 2.2.1.7
   H+ + Pyruvate + Glyceraldehyde 3-phosphate => CO2 + 1-deoxy-D-xylulose 5-phosphate  (cytosol)
   Genes: Aeromonas_bestiarum_S12_bc12__testmultiplegenomes.RAST.CDS.946